# Efferocytosis - Colletes gigas
KEGG pathway cgig04148
Organism: Colletes gigas (Eukaryotes > Animals > Insects > Hymenoptera)
The steps and any description are KEGG's general ones. This genome's genes are matched to them by orthology.
Class: Cellular Processes > Transport and catabolism

## Interactions and regulation (reference wiring, genes placed by orthology)
Key: -> activation, -| inhibition, => induced expression, =| repressed expression, --- binding, -+- dissociation, ..> indirect effect, -/- lost interaction, ... state change.
122401774 [ANO4] ... Phosphatidylserine
122404682 [XKR4_6_7] ... Phosphatidylserine
ATP8A/122401149 [ATP11] --- CDC50
ATP8A/122401149 [ATP11] ... Phosphatidylserine
Prostaglandin E2 -> 122400366 [PTGER4]
122400366 [PTGER4] -> CrebB (indirect effect)
drpr --- 122397247 [GULP1]
122397247 [GULP1] -> Rac1/Mtl/122404132 [RAC1]
hop phosphorylates rl
Dsor1 phosphorylates rl
rl => SERCA (indirect effect)
SERCA -| CaMKII (indirect effect)
CaMKII phosphorylates 122400271 [P38]
122400271 [P38] phosphorylates MAPk-Ak2
Crk -> mbc (binding/association)
mbc -> Rac1/Mtl/122404132 [RAC1]
Ced-12 --- mbc
Rab5 --- Vps11 group (Vps11, Vps16A, dor, car)
Mkp3 -| rl
NAD+ -> 122403973 [SIRT1]/122404730 [SIRT1]
122403973 [SIRT1]/122404730 [SIRT1] -> exd
Vps16A group (Vps11, Vps16A, dor, car, Vps39, lt) --- Rab7

## Genes
RFeSP (122404945): cytochrome b-c1 complex subunit Rieske, mitochondrial isoform X1 [K00411; EC 7.1.1.8]
122405078: cytochrome b-c1 complex subunit Rieske, mitochondrial-like [K00411; EC 7.1.1.8]
122399724: gastric triacylglycerol lipase-like [K01052; EC 3.1.1.13]
122401859: lipase 3-like isoform X1 [K01052; EC 3.1.1.13]
122404578: lipase 3-like [K01052; EC 3.1.1.13]
arg (122399584): arginase, hepatic [K01476; EC 3.5.3.1]
122399397: ornithine decarboxylase 1-like isoform X1 [K01581; EC 4.1.1.17]
122401942: ornithine decarboxylase 2-like isoform X1 [K01581; EC 4.1.1.17]
122400366: prostaglandin E2 receptor EP4 subtype [K04261]
Dsor1 (122403860): dual specificity mitogen-activated protein kinase kinase dSOR1 [K04368; EC 2.7.12.2]
rl (122398575): mitogen-activated protein kinase 1 [K04371; EC 2.7.11.24]
Rac1 (122403744): ras-related protein Rac1 [K04392]
122404132: ras-like GTP-binding protein RhoL [K04392]
Mtl (122404257): ras-related C3 botulinum toxin substrate 1 isoform X1 [K04392]
122395435: caspase-like [K04397; EC 3.4.22.60]
122400486: caspase-1-like isoform X1 [K04397; EC 3.4.22.60]
Crk (122396105): C-crk adapter molecule crk [K04438]
122400271: mitogen-activated protein kinase p38b-like isoform X1 [K04441; EC 2.7.11.24]
MAPk-Ak2 (122397677): MAP kinase-activated protein kinase 2 isoform X1 [K04443; EC 2.7.11.1]
hop (122401835): tyrosine-protein kinase hopscotch [K04447; EC 2.7.10.2]
Mkp3 (122401234): dual specificity protein phosphatase Mpk3 isoform X1 [K04459; EC 3.1.3.16, 3.1.3.48]
CaMKII (122396323): calcium/calmodulin-dependent protein kinase type II subunit beta isoform X1 [K04515; EC 2.7.11.17]
Sk2 (122401397): sphingosine kinase 1-like [K04718; EC 2.7.1.91]
Fak (122395820): focal adhesion kinase 1 isoform X1 [K05725; EC 2.7.10.2]
SERCA (122401808): calcium-transporting ATPase sarcoplasmic/endoplasmic reticulum type isoform X1 [K05853; EC 7.2.2.10]
CrebB (122395117): cyclic AMP-responsive element-binding protein 1 [K05870]
Tace (122396464): ADAM 17-like protease [K06059; EC 3.4.24.86]
122399716: phospholipase A2 group XV-like [K06129; EC 3.1.1.5]
122396188: disintegrin and metalloproteinase domain-containing protein 10-like [K06704; EC 3.4.24.81]
kuz (122401744): disintegrin and metalloproteinase domain-containing protein 10 isoform X1 [K06704; EC 3.4.24.81]
122405321: disintegrin and metalloproteinase domain-containing protein 10-like [K06704; EC 3.4.24.81]
122395630: tyrosine-protein phosphatase corkscrew-like [K07293; EC 3.1.3.48]
122395964: solute carrier family 2, facilitated glucose transporter member 1-like isoform X1 [K07299]
Rab14 (122400472): ras-related protein Rab-14 [K07881]
Rab5 (122397225): ras-related protein Rab-5C isoform X1 [K07888, K07889]
Rab7 (122396882): ras-related protein rab7 [K07897; EC 3.6.5.2]
Calr (122402594): calreticulin [K08057]
sima (122398651): hypoxia-inducible factor 1 alpha [K08268]
whd (122399745): carnitine O-palmitoyltransferase 1, liver isoform isoform X1 [K08765; EC 2.3.1.21]
tgo (122396172): aryl hydrocarbon receptor nuclear translocator [K09097]
exd (122398505): pre-B-cell leukemia transcription factor 1 [K09355]
122403973: NAD-dependent protein deacetylase sirtuin-1-like [K11411; EC 2.3.1.286]
122404730: NAD-dependent protein deacetylase sirtuin-1-like [K11411; EC 2.3.1.286]
Ced-12 (122404469): engulfment and cell motility protein 1 [K12366]
mbc (122394849): dedicator of cytokinesis protein 1 [K13708]
ATP8A (122397638): probable phospholipid-transporting ATPase IA isoform X1 [K14802; EC 7.6.2.1]
iPLA2-VIA (122397377): 85/88 kDa calcium-independent phospholipase A2 [K16343; EC 3.1.1.4]
122401774: anoctamin-4 [K19499]
Vps11 (122403666): vacuolar protein sorting-associated protein 11 [K20179]
Vps16A (122397435): vacuolar protein sorting-associated protein 16 [K20180]
dor (122401164): vacuolar protein sorting-associated protein 18 [K20181]
car (122402869): vacuolar protein sorting-associated protein 33A [K20182]
Vps39 (122396747): Vam6/Vps39-like protein vacuolar protein sorting-associated protein 39 [K20183]
lt (122404870): vacuolar protein sorting-associated protein 41 [K20184]
122397247: PTB domain-containing engulfment adapter protein 1 [K23285]
drpr (122405026): multiple epidermal growth factor-like domains protein 10/11 [K24068]
122404682: XK-related protein 4/6/7 [K26811]
122401149: phospholipid-transporting ATPase IF-like [K26934; EC 7.6.2.1]
CDC50 (122395439): cell cycle control protein 50 [K26935]
